N(7)-methylguanine-tRNA biosynthesis in Flavobacterium cheongpyeongense

Class: tRNA modification. Proteins placed by automatic annotation (unreviewed entries).

Member: tRNA (guanine(46)-N(7))-methyltransferase (EC 2.1.1.33). Genes: trmB (DMB65_06825, A0A2V4BRR4)
  guanosine(46) in tRNA + S-adenosyl-L-methionine = N(7)-methylguanosine(46) in tRNA + S-adenosyl-L-homocysteine [RHEA:42708]
